# Lipoic acid metabolism - Delphinapterus leucas (beluga whale)
KEGG pathway dle00785
Organism: Delphinapterus leucas (beluga whale) (Eukaryotes > Animals > Mammals > Artiodactyla)
Genes are placed on KEGG's reference pathway by orthology. The organism may not use every step.
Class: Metabolism > Metabolism of cofactors and vitamins

Pyruvate oxidation, pyruvate => acetyl-CoA (module M00307, complete in this genome):
(1) Pyruvate + Thiamin diphosphate => 2-(alpha-Hydroxyethyl)thiamine diphosphate. Pyruvate + Thiamin diphosphate <=> 2-(alpha-Hydroxyethyl)thiamine diphosphate + CO2 (R00014, EC 1.2.4.1). Catalysed by pyruvate dehydrogenase E1 component subunit alpha: PDHA1 (111170374), PDHA2 (111178977); pyruvate dehydrogenase E1 component subunit beta: PDHB (111174242).
(2) 2-(alpha-Hydroxyethyl)thiamine diphosphate + Enzyme N6-(lipoyl)lysine <=> [Dihydrolipoyllysine-residue acetyltransferase] S-acetyldihydrolipoyllysine + Thiamin diphosphate (R03270, EC 1.2.4.1). Catalysed by pyruvate dehydrogenase E1 component subunit alpha: PDHA1, PDHA2; pyruvate dehydrogenase E1 component subunit beta: PDHB.
(3) [Dihydrolipoyllysine-residue acetyltransferase] S-acetyldihydrolipoyllysine => Acetyl-CoA + Enzyme N6-(dihydrolipoyl)lysine. Acetyl-CoA + Enzyme N6-(dihydrolipoyl)lysine <=> CoA + [Dihydrolipoyllysine-residue acetyltransferase] S-acetyldihydrolipoyllysine (R02569, EC 2.3.1.12). Catalysed by pyruvate dehydrogenase E2 component (dihydrolipoyllysine-residue acetyltransferase): DLAT (111166856).
  Alternative to steps 1-3: Pyruvate => Acetyl-CoA. Pyruvate + CoA + NAD+ <=> Acetyl-CoA + CO2 + NADH + H+ (R00209, EC 1.2.1.104). Catalysed by pyruvate dehydrogenase E1 component subunit alpha: PDHA1, PDHA2; pyruvate dehydrogenase E1 component subunit beta: PDHB; dihydrolipoyl dehydrogenase: DLD (111184473); pyruvate dehydrogenase E2 component (dihydrolipoyllysine-residue acetyltransferase): DLAT.
(4) Enzyme N6-(dihydrolipoyl)lysine <=> Enzyme N6-(lipoyl)lysine. Enzyme N6-(dihydrolipoyl)lysine + NAD+ <=> Enzyme N6-(lipoyl)lysine + NADH + H+ (R07618, EC 1.8.1.4). Catalysed by dihydrolipoyl dehydrogenase: DLD.

Glycine cleavage system (module M00621, complete in this genome):
(1) Glycine + Lipoylprotein <=> [Protein]-S8-aminomethyldihydrolipoyllysine + CO2 (R03425, EC 1.4.4.2). Catalysed by glycine cleavage system P protein (glycine dehydrogenase): GLDC (111174662).
(2) [Protein]-S8-aminomethyldihydrolipoyllysine + Tetrahydrofolate <=> Dihydrolipoylprotein + 5,10-Methylenetetrahydrofolate + Ammonia (R04125, EC 2.1.2.10). Catalysed by glycine cleavage system T protein (aminomethyltransferase): AMT (111174394).
(3) Dihydrolipoylprotein <=> Lipoylprotein. Dihydrolipoylprotein + NAD+ <=> Lipoylprotein + NADH + H+ (R03815, EC 1.8.1.4). Catalysed by dihydrolipoyl dehydrogenase: DLD.
(4) From the substrate of step 2: Glycine + Tetrahydrofolate => Ammonia + 5,10-Methylenetetrahydrofolate. Glycine + Tetrahydrofolate + NAD+ <=> 5,10-Methylenetetrahydrofolate + Ammonia + CO2 + NADH + H+ (R01221, EC 1.4.1.27). Catalysed by glycine cleavage system P protein (glycine dehydrogenase): GLDC; dihydrolipoyl dehydrogenase: DLD; glycine cleavage system T protein (aminomethyltransferase): AMT; glycine cleavage system H protein: 111166946, 111172699, 111179061, GCSH (111179469).

Lipoic acid biosynthesis, animals and bacteria, octanoyl-ACP => dihydrolipoyl-H => dihydrolipoyl-E2 (module M00883, complete in this genome):
(1) Octanoyl-[acp] => [Glycine cleavage system H]-N6-octanoyl-L-lysine. Octanoyl-[acp] + Glycine cleavage system H <=> [Glycine cleavage system H]-N6-octanoyl-L-lysine + Acyl-carrier protein (R12428, EC 2.3.1.181). Catalysed by lipoyl(octanoyl) transferase 2: LIPT2 (111184857).
(2) [Glycine cleavage system H]-N6-octanoyl-L-lysine => Dihydrolipoylprotein. [Glycine cleavage system H]-N6-octanoyl-L-lysine + [Fe-S] cluster scaffold protein carrying a [4Fe-4S]2+ cluster + 2 S-Adenosyl-L-methionine + 2 Reduced [2Fe-2S] ferredoxin + 8 H+ <=> Dihydrolipoylprotein + [Fe-S] cluster scaffold protein + 2 Hydrogen sulfide + 4 Fe2+ + 2 L-Methionine + 2 5'-Deoxyadenosine + 2 Oxidized [2Fe-2S] ferredoxin (R12424, EC 2.8.1.8). Catalysed by lipoyl synthase: LIAS (111170531).
(3) Dihydrolipoylprotein => Enzyme N6-(dihydrolipoyl)lysine. Dihydrolipoylprotein + Lipoyl-carrier protein E2 <=> Glycine cleavage system H + Enzyme N6-(dihydrolipoyl)lysine (R12432, EC 2.3.1.204). Catalysed by lipoyltransferase 1: LIPT1 (111187381).

Lipoic acid biosynthesis, plants and bacteria, octanoyl-ACP => dihydrolipoyl-E2/H (module M00881, partly present):
(1) Octanoyl-[acp] => [Lipoyl-carrier protein E2]-N6-octanoyl-L-lysine. Octanoyl-[acp] + Lipoyl-carrier protein E2 <=> [Lipoyl-carrier protein E2]-N6-octanoyl-L-lysine + Acyl-carrier protein (R12427, EC 2.3.1.181). Catalysed by lipoyltransferase 1: LIPT1.
(2) [Lipoyl-carrier protein E2]-N6-octanoyl-L-lysine => Enzyme N6-(dihydrolipoyl)lysine. [Lipoyl-carrier protein E2]-N6-octanoyl-L-lysine + [Fe-S] cluster scaffold protein carrying a [4Fe-4S]2+ cluster + 2 S-Adenosyl-L-methionine + 2 Reduced [2Fe-2S] ferredoxin + 8 H+ <=> Enzyme N6-(dihydrolipoyl)lysine + [Fe-S] cluster scaffold protein + 2 Hydrogen sulfide + 4 Fe2+ + 2 L-Methionine + 2 5'-Deoxyadenosine + 2 Oxidized [2Fe-2S] ferredoxin (R12423, EC 2.8.1.8). Catalysed by lipoyl synthase: LIAS.
(3) From the substrate of step 1: Octanoyl-[acp] => [Glycine cleavage system H]-N6-octanoyl-L-lysine. Reaction R12428 (LIPT2), as in step 1 of module M00883.
(4) [Glycine cleavage system H]-N6-octanoyl-L-lysine => Dihydrolipoylprotein. Reaction R12424 (LIAS), as in step 2 of module M00883.

Further reactions:
  Links Enzyme N6-(dihydrolipoyl)lysine + 2-Methylpropanoyl-CoA and [Dihydrolipoyllysine-residue (2-methylpropanoyl)transferase] S-(2-methylpropanoyl)dihydrolipoyllysine. 2-Methylpropanoyl-CoA + Enzyme N6-(dihydrolipoyl)lysine <=> CoA + [Dihydrolipoyllysine-residue (2-methylpropanoyl)transferase] S-(2-methylpropanoyl)dihydrolipoyllysine (R02662, EC 2.3.1.168). Catalysed by 2-oxoisovalerate dehydrogenase E2 component (dihydrolipoyl transacylase): DBT (111180120).
  Links Enzyme N6-(dihydrolipoyl)lysine + (S)-2-Methylbutanoyl-CoA and [Dihydrolipoyllysine-residue (2-methylpropanoyl)transferase] S-(2-methylbutanoyl)dihydrolipoyllysine. (S)-2-Methylbutanoyl-CoA + Enzyme N6-(dihydrolipoyl)lysine <=> CoA + [Dihydrolipoyllysine-residue (2-methylpropanoyl)transferase] S-(2-methylbutanoyl)dihydrolipoyllysine (R03174, EC 2.3.1.168). Catalysed by 2-oxoisovalerate dehydrogenase E2 component (dihydrolipoyl transacylase): DBT.
  Links Enzyme N6-(dihydrolipoyl)lysine + 3-Methylbutanoyl-CoA and [Dihydrolipoyllysine-residue (2-methylpropanoyl)transferase] S-(3-methylbutanoyl)dihydrolipoyllysine. 3-Methylbutanoyl-CoA + Enzyme N6-(dihydrolipoyl)lysine <=> CoA + [Dihydrolipoyllysine-residue (2-methylpropanoyl)transferase] S-(3-methylbutanoyl)dihydrolipoyllysine (R04097, EC 2.3.1.168). Catalysed by 2-oxoisovalerate dehydrogenase E2 component (dihydrolipoyl transacylase): DBT.
  2-Oxoglutarate + Thiamin diphosphate => 3-Carboxy-1-hydroxypropyl-ThPP. 2-Oxoglutarate + Thiamin diphosphate <=> 3-Carboxy-1-hydroxypropyl-ThPP + CO2 (R00621, EC 1.2.4.2). Catalysed by 2-oxoglutarate dehydrogenase E1 component: OGDHL (111169896), OGDH (111184522).
  3-Carboxy-1-hydroxypropyl-ThPP + Enzyme N6-(lipoyl)lysine <=> [Dihydrolipoyllysine-residue succinyltransferase] S-succinyldihydrolipoyllysine + Thiamin diphosphate (R03316, EC 1.2.4.2). Catalysed by 2-oxoglutarate dehydrogenase E1 component: OGDHL, OGDH.
  Links Thiamin diphosphate + 3-Methyl-2-oxobutanoic acid and 2-Methyl-1-hydroxypropyl-ThPP. 3-Methyl-2-oxobutanoic acid + Thiamin diphosphate <=> 2-Methyl-1-hydroxypropyl-ThPP + CO2 (R07599, EC 1.2.4.4). Catalysed by 2-oxoisovalerate dehydrogenase E1 component subunit alpha: BCKDHA (111180820); 2-oxoisovalerate dehydrogenase E1 component subunit beta: BCKDHB (111183211).
  Links 2-Methyl-1-hydroxypropyl-ThPP + Enzyme N6-(lipoyl)lysine and Thiamin diphosphate + [Dihydrolipoyllysine-residue (2-methylpropanoyl)transferase] S-(2-methylpropanoyl)dihydrolipoyllysine. 2-Methyl-1-hydroxypropyl-ThPP + Enzyme N6-(lipoyl)lysine <=> [Dihydrolipoyllysine-residue (2-methylpropanoyl)transferase] S-(2-methylpropanoyl)dihydrolipoyllysine + Thiamin diphosphate (R07600, EC 1.2.4.4). Catalysed by 2-oxoisovalerate dehydrogenase E1 component subunit alpha: BCKDHA; 2-oxoisovalerate dehydrogenase E1 component subunit beta: BCKDHB.
  Links Thiamin diphosphate + 4-Methyl-2-oxopentanoate and 3-Methyl-1-hydroxybutyl-ThPP. 4-Methyl-2-oxopentanoate + Thiamin diphosphate <=> 3-Methyl-1-hydroxybutyl-ThPP + CO2 (R07601, EC 1.2.4.4). Catalysed by 2-oxoisovalerate dehydrogenase E1 component subunit alpha: BCKDHA; 2-oxoisovalerate dehydrogenase E1 component subunit beta: BCKDHB.
  Links 3-Methyl-1-hydroxybutyl-ThPP + Enzyme N6-(lipoyl)lysine and Thiamin diphosphate + [Dihydrolipoyllysine-residue (2-methylpropanoyl)transferase] S-(3-methylbutanoyl)dihydrolipoyllysine. 3-Methyl-1-hydroxybutyl-ThPP + Enzyme N6-(lipoyl)lysine <=> [Dihydrolipoyllysine-residue (2-methylpropanoyl)transferase] S-(3-methylbutanoyl)dihydrolipoyllysine + Thiamin diphosphate (R07602, EC 1.2.4.4). Catalysed by 2-oxoisovalerate dehydrogenase E1 component subunit alpha: BCKDHA; 2-oxoisovalerate dehydrogenase E1 component subunit beta: BCKDHB.
  Links Thiamin diphosphate + (S)-3-Methyl-2-oxopentanoic acid and 2-Methyl-1-hydroxybutyl-ThPP. (S)-3-Methyl-2-oxopentanoic acid + Thiamin diphosphate <=> 2-Methyl-1-hydroxybutyl-ThPP + CO2 (R07603, EC 1.2.4.4). Catalysed by 2-oxoisovalerate dehydrogenase E1 component subunit alpha: BCKDHA; 2-oxoisovalerate dehydrogenase E1 component subunit beta: BCKDHB.
  Links 2-Methyl-1-hydroxybutyl-ThPP + Enzyme N6-(lipoyl)lysine and Thiamin diphosphate + [Dihydrolipoyllysine-residue (2-methylpropanoyl)transferase] S-(2-methylbutanoyl)dihydrolipoyllysine. 2-Methyl-1-hydroxybutyl-ThPP + Enzyme N6-(lipoyl)lysine <=> [Dihydrolipoyllysine-residue (2-methylpropanoyl)transferase] S-(2-methylbutanoyl)dihydrolipoyllysine + Thiamin diphosphate (R07604, EC 1.2.4.4). Catalysed by 2-oxoisovalerate dehydrogenase E1 component subunit alpha: BCKDHA; 2-oxoisovalerate dehydrogenase E1 component subunit beta: BCKDHB.
  Thiamin diphosphate + 2-Oxoadipate => 4-Carboxy-1-hydroxybutyryl-ThPP. 2-Oxoadipate + Thiamin diphosphate <=> 4-Carboxy-1-hydroxybutyryl-ThPP + CO2 (R13166, EC 1.2.4.-). Catalysed by 2-oxoadipate dehydrogenase E1 component: DHTKD1 (111178001).
  4-Carboxy-1-hydroxybutyryl-ThPP + Enzyme N6-(lipoyl)lysine <=> [Dihydrolipoyllysine-residue succinyltransferase] S-glutaryldihydrolipoyllysine + Thiamin diphosphate (R13167, EC 1.2.4.-). Catalysed by 2-oxoadipate dehydrogenase E1 component: DHTKD1.
  [Dihydrolipoyllysine-residue succinyltransferase] S-glutaryldihydrolipoyllysine => Enzyme N6-(dihydrolipoyl)lysine + Glutaryl-CoA. Glutaryl-CoA + Enzyme N6-(dihydrolipoyl)lysine <=> CoA + [Dihydrolipoyllysine-residue succinyltransferase] S-glutaryldihydrolipoyllysine (R02571, EC 2.3.1.61). Catalysed by 2-oxoglutarate dehydrogenase E2 component (dihydrolipoamide succinyltransferase): DLST (111176248).
  [Dihydrolipoyllysine-residue succinyltransferase] S-succinyldihydrolipoyllysine => Succinyl-CoA + Enzyme N6-(dihydrolipoyl)lysine. Succinyl-CoA + Enzyme N6-(dihydrolipoyl)lysine <=> CoA + [Dihydrolipoyllysine-residue succinyltransferase] S-succinyldihydrolipoyllysine (R02570, EC 2.3.1.61). Catalysed by 2-oxoglutarate dehydrogenase E2 component (dihydrolipoamide succinyltransferase): DLST.
  (R)-Lipoate => Lipoyl-AMP. ATP + (R)-Lipoate <=> Diphosphate + Lipoyl-AMP (R07770, EC 6.3.1.20). Catalysed by medium-chain acyl-CoA ligase / lipoate-activating enzyme: 111171037.
  Lipoyl-AMP => Enzyme N6-(lipoyl)lysine. Lipoyl-AMP + Lipoyl-carrier protein E2 <=> Enzyme N6-(lipoyl)lysine + AMP (R12450). Catalysed by lipoyltransferase 1: LIPT1.

Compounds on the reference map, across all species:
CO2; Ammonia; Pyruvate; Acetyl-CoA; 2-Oxoglutarate; Glycine; Thiamin diphosphate; Succinyl-CoA; Tetrahydrofolate; 3-Methyl-2-oxobutanoic acid; 5,10-Methylenetetrahydrofolate; 4-Methyl-2-oxopentanoate; 2-Oxoadipate; Glutaryl-CoA; 2-Methylpropanoyl-CoA; (S)-3-Methyl-2-oxopentanoic acid; [Protein]-S8-aminomethyldihydrolipoyllysine; Octanoyl-CoA; Lipoylprotein; Dihydrolipoate; 3-Methylbutanoyl-CoA; Dihydrolipoylprotein; 2-(alpha-Hydroxyethyl)thiamine diphosphate; 3-Carboxy-1-hydroxypropyl-ThPP; Octanoyl-[acp]; [Dihydrolipoyllysine-residue succinyltransferase] S-glutaryldihydrolipoyllysine; Octanoic acid; Enzyme N6-(lipoyl)lysine; Enzyme N6-(dihydrolipoyl)lysine; 3-Methyl-1-hydroxybutyl-ThPP; [Dihydrolipoyllysine-residue (2-methylpropanoyl)transferase] S-(3-methylbutanoyl)dihydrolipoyllysine; 2-Methyl-1-hydroxypropyl-ThPP; [Dihydrolipoyllysine-residue (2-methylpropanoyl)transferase] S-(2-methylpropanoyl)dihydrolipoyllysine; 2-Methyl-1-hydroxybutyl-ThPP; [Dihydrolipoyllysine-residue (2-methylpropanoyl)transferase] S-(2-methylbutanoyl)dihydrolipoyllysine; (S)-2-Methylbutanoyl-CoA; Lipoyl-AMP; (R)-Lipoate; [Dihydrolipoyllysine-residue succinyltransferase] S-succinyldihydrolipoyllysine; [Dihydrolipoyllysine-residue acetyltransferase] S-acetyldihydrolipoyllysine; [Glycine cleavage system H]-N6-octanoyl-L-lysine; [Lipoyl-carrier protein E2]-N6-octanoyl-L-lysine; Dihydrolipoyl-AMP; 4-Carboxy-1-hydroxybutyryl-ThPP

Modules complete in this genome:
  Glycine cleavage system (M00621)
  Pyruvate oxidation, pyruvate => acetyl-CoA (M00307)
  Lipoic acid biosynthesis, eukaryotes, octanoyl-ACP => dihydrolipoyl-H (M00882)
  Lipoic acid biosynthesis, animals and bacteria, octanoyl-ACP => dihydrolipoyl-H => dihydrolipoyl-E2 (M00883)

Related pathways:
  Citrate cycle (TCA cycle); Fatty acid biosynthesis; Glycine, serine and threonine metabolism; Valine, leucine and isoleucine degradation; Lysine degradation; Pyruvate metabolism
